Organism: Homo sapiens

Predicted complexes listed under this subunit:
- [this subunit], TMOD2 [hu.MAP2]
- MYO1B, [this subunit] [hu.MAP3]
- [this subunit], KCTD10 [hu.MAP3]
- [this subunit], DBN1, LIMA1 [hu.MAP2]

Subunit: GSN